L-tryptophan biosynthesis in Metallosphaera cuprina Ar-4

Class: Amino-acid biosynthesis. Proteins placed by automatic annotation (unreviewed entries).

Sub-pathway: L-tryptophan from chorismate
Step 1 of 5: anthranilate synthase (EC 4.1.3.27). Genes: Mcup_0541 (F4G0M9)
  chorismate + L-glutamine = anthranilate + pyruvate + L-glutamate + H(+) [RHEA:21732]
Step 2 of 5: anthranilate phosphoribosyltransferase (EC 2.4.2.18). Genes: trpD (Mcup_0539, F4G0M7)
  N-(5-phospho-beta-D-ribosyl)anthranilate + diphosphate = 5-phospho-alpha-D-ribose 1-diphosphate + anthranilate [RHEA:11768]
Step 3 of 5: phosphoribosylanthranilate isomerase (EC 5.3.1.24). Genes: trpF (Mcup_0540, F4G0M8)
  N-(5-phospho-beta-D-ribosyl)anthranilate = 1-(2-carboxyphenylamino)-1-deoxy-D-ribulose 5-phosphate [RHEA:21540]
Step 4 of 5: indole-3-glycerol-phosphate synthase (EC 4.1.1.48). Genes: trpC (Mcup_0543, F4G0N1)
  1-(2-carboxyphenylamino)-1-deoxy-D-ribulose 5-phosphate + H(+) = (1S,2R)-1-C-(indol-3-yl)glycerol 3-phosphate + CO2 + H2O [RHEA:23476]
Step 5 of 5: tryptophan synthase (EC 4.2.1.20). Genes: trpB (Mcup_0537, F4G0M5), Mcup_0538 (F4G0M6)
  (1S,2R)-1-C-(indol-3-yl)glycerol 3-phosphate + L-serine = D-glyceraldehyde 3-phosphate + L-tryptophan + H2O [RHEA:10532]
